L-phenylalanine degradation in Pseudovibrio denitrificans

Class: Amino-acid degradation. Proteins placed by automatic annotation (unreviewed entries).

Other members. Genes: SAMN05444141_107291 (A0A1I7D4K0)
